# Protein modification > targeting peptide maturation > endomembrane system > signal peptidase (SPP)

Organism: Selaginella moellendorffii
Source: MapMan bin assignment (PLAZA 5.0)

Genes assigned to this bin (5):
SMO234G0078, SMO232G0043, SMO172G0078, SMO115G0005, SMO329G0052

Identifier: 18.11.1.4
Parent bin: Protein modification > targeting peptide maturation > endomembrane system
